Coccomyxa subellipsoidea C-169: enzymatic reactions outside pathways, EC 1.7

Source: CsubellipsoideaCyc

Reactions:
- 2 H2O + oxygen + urate + urate + oxygen + 2 H2O <=> hydrogen peroxide + CO2 + allantoin + allantoin + CO2 + hydrogen peroxide (EC 1.7.3.3; RXN-7610)
   enzyme: Factor independent urate hydroxylase, encoded by 52384; evidence: computational
- N,N'-dimethyl-p-phenylenediamine + aniline + 2 NADP+ <=> 4-dimethylaminophenylazobenzene + 2 NADPH + 2 H+ (EC 1.7.1.6; AZOBENZENE-REDUCTASE-RXN)
   enzyme: Azobenzene reductase, encoded by 28192, 41574; evidence: computational
